A KEGG organism pathway
Organism: Bombus huntii (Hunt bumble bee) (Eukaryotes > Animals > Insects > Hymenoptera)
The steps and any description are KEGG's general ones. This genome's genes are matched to them by orthology.

Genes
  126867727: X-ray repair cross-complementing protein 6-like isoform X1 [K10884]
  126875261: X-ray repair cross-complementing protein 5-like [K10885]
  Snm1 (126865598): protein artemis [K10887; EC 3.1.-.-]
  126867870: DNA-dependent protein kinase catalytic subunit-like isoform X1 [K06642; EC 2.7.11.1]
  DNAlig4 (126872135): DNA ligase 4 isoform X1 [K10777; EC 6.5.1.1]
  126866206: DNA repair protein XRCC4-like [K10886]
  126866622: non-homologous end-joining factor 1-like isoform X1 [K10980]
  rad50 (126865649): DNA repair protein RAD50 isoform X1 [K10866; EC 3.6.-.-]
  mre11 (126867303): double-strand break repair protein MRE11 [K10865]
  Fen1 (126873980): flap endonuclease 1 [K04799; EC 3.1.-.-]

The pathway described above: Non-homologous end-joining - Bombus huntii (Hunt bumble bee)
KEGG pathway bhun03450
Class: Genetic Information Processing > Replication and repair

Nonhomologous end joining (NHEJ) eliminates DNA double-strand breaks (DSBs) by direct ligation. NHEJ involves binding of the KU heterodimer to double-stranded DNA ends, recruitment of DNA-PKcs (MRX complex in yeast), processing of ends, and recruitment of the DNA ligase IV (LIG4)-XRCC4 complex, which brings about ligation. A recent study shows that bacteria accomplish NHEJ using just two proteins (Ku and DNA ligase), whereas eukaryotes require many factors. NHEJ repairs DSBs at all stages of the cell cycle, bringing about the ligation of two DNA DSBs without the need for sequence homology, and so is error-prone.
